Organism: Gallus gallus. Proteins placed by automatic annotation (unreviewed entries).

Sub-pathway: dUMP from dCTP (dUTP route)
Step 2 of 2: dUTP diphosphatase (EC 3.6.1.23). Genes: RCJMB04_10g8 (Q5ZKJ3)
  dUTP + H2O = dUMP + diphosphate + H(+) [RHEA:10248]

Pathway: dUMP biosynthesis (pyrimidine metabolism) in Gallus gallus.
